Riboflavin biosynthesis in Winogradskyella arenosi

Class: Cofactor biosynthesis. Proteins placed by automatic annotation (unreviewed entries).

Sub-pathway: 2-hydroxy-3-oxobutyl phosphate from D-ribulose 5-phosphate
Step 1 of 1: 3,4-dihydroxy-2-butanone-4-phosphate synthase (EC 4.1.99.12). Genes: ribB (DFQ08_10356, A0A368ZDA5)
  D-ribulose 5-phosphate = (2S)-2-hydroxy-3-oxobutyl phosphate + formate + H(+) [RHEA:18457]

Sub-pathway: 5-amino-6-(D-ribitylamino)uracil from GTP
Step 2 of 4: diaminohydroxyphosphoribosylaminopyrimidine deaminase (EC 3.5.4.26); 5-amino-6-(5-phosphoribosylamino)uracil reductase (EC 1.1.1.193). Genes: DFQ08_104306 (A0A368ZCY6)
  2,5-diamino-6-hydroxy-4-(5-phosphoribosylamino)-pyrimidine + H2O + H(+) = 5-amino-6-(5-phospho-D-ribosylamino)uracil + NH4(+) [RHEA:21868]
  5-amino-6-(5-phospho-D-ribitylamino)uracil + NADP(+) = 5-amino-6-(5-phospho-D-ribosylamino)uracil + NADPH + H(+) [RHEA:17845]

Sub-pathway: riboflavin from 2-hydroxy-3-oxobutyl phosphate and 5-amino-6-(D-ribitylamino)uracil
Step 1 of 2: 6,7-dimethyl-8-ribityllumazine synthase (EC 2.5.1.78). Genes: ribH (DFQ08_102294, A0A368ZFG4)
  (2S)-2-hydroxy-3-oxobutyl phosphate + 5-amino-6-(D-ribitylamino)uracil = 6,7-dimethyl-8-(1-D-ribityl)lumazine + phosphate + 2 H2O + H(+) [RHEA:26152]
